Organism: Ferrovum myxofaciens, genome GCF_013181415.1 (Betaproteobacteria); 7 of 12 orthologous groups of one pathway present.

- RlmE, 23S rRNA U2552 (ribose-2'-O)-methylase RlmE/FtsJ (COG0293; EC 2.1.1.166): HO274_RS09475 (WP_031595530.1, 210 aa)
- RlmH, 23S rRNA pseudoU1915 N3-methylase RlmH (COG1576; EC 2.1.1.177): HO274_RS05195 (WP_031595703.1, 156 aa)
- RlmL, 23S rRNA G2445 N2-methylase RlmL (COG0116; EC 2.1.1.173): HO274_RS05255 (WP_273121946.1, 384 aa)
- RlmN, 23S rRNA A2503 and tRNA A37 adenine C2-methylase RlmN (COG0820; EC 2.1.1.192): HO274_RS04625 (WP_273121793.1, 360 aa)
- RlhA, 23S rRNA C2501 and tRNA U34 5'-hydroxylation protein RlhA/YrrN/YrrO (COG0826): HO274_RS02070 (WP_273120980.1, 443 aa)
- RluA, 23S rRNA- or tRNA-specific pseudouridine synthase RluA (COG0564; EC 5.4.99.28;EC 5.4.99.29): HO274_RS01390 (WP_051862231.1, 332 aa), HO274_RS06085 (WP_062187789.1, 328 aa)
- YhaM, 23S rRNA maturation 3'-5' exoribonuclease YhaM (COG3481): HO274_RS08710 (WP_273118836.1, 233 aa)
Not found in this genome: RlmF (COG3129), RlmJ (COG2961), RlmK (COG1092), RlmM (COG2933), MrnC (COG1939)

Pathway or system: 23S rRNA modification.
